Organism: Secale cereale
Source: MapMan bin assignment (PLAZA 5.0)

Genes assigned to this bin (1):
- GWHGASIY026056

MapMan bin: Cell cycle organisation > cytokinesis > phragmoplast disassembly > NACK-PQR signalling pathway > MAPKK-kinase (NPK/ANP)
Identifier: 13.4.4.1.2
Parent bin: Cell cycle organisation > cytokinesis > phragmoplast disassembly > NACK-PQR signalling pathway
